Steroid biosynthesis in Sakesphorus luctuosus

Class: Lipid metabolism. Proteins placed by automatic annotation (unreviewed entries).

Other members. Genes: Cyp17a1 (SAKLUC_R09324, A0A7K8YJH8)
